EMBL GEMs Anabaena cylindrica PCC 7122: Fatty Acid Metabolism
Organism: Anabaena cylindrica PCC 7122
5 reactions.
The model file names no subsystems; reactions are grouped by the subsystem or pathway that their identifiers have in BiGG, VMH, KEGG or MetaCyc, so a group may be only a fragment of its pathway.

reaction | equation | compartment | EC | gene rule | PMID
Palmitoyl CoA desaturase  n C160CoA   n C161CoA | H+ + Nicotinamide adenine dinucleotide phosphate - reduced + O2 + Palmitoyl-CoA (n-C16:0CoA) -> 2 H2O + Hexadecenoyl-CoA (n-C16:1CoA) + Nicotinamide adenine dinucleotide phosphate | cytosol | 1.14.19.1 | - | -
Stearoyl CoA desaturase  n C180CoA   n C181CoA | H+ + Nicotinamide adenine dinucleotide phosphate - reduced + O2 + Stearoyl-CoA (n-C18:0CoA) -> 2 H2O + Nicotinamide adenine dinucleotide phosphate + Octadecenoyl-CoA (n-C18:1CoA) | cytosol | 1.14.19.1 | - | -
PLIPA1E160 | H2O + Phosphatidylethanolamine (dihexadecanoyl, n-C16:0) -> 2-Acyl-sn-glycero-3-phosphoethanolamine (n-C16:0) + H+ + Hexadecanoate (n-C16:0) | cytosol | 3.1.1.32 | - | -
PLIPA1E180 | H2O + Phosphatidylethanolamine (dioctadecanoyl, n-C18:0) -> 2-Acyl-sn-glycero-3-phosphoethanolamine (n-C18:0) + H+ + Octadecanoate (n-C18:0) | cytosol | 3.1.1.32 | - | -
Fatty acid oxidation (octadecanoate) | ATP + 9 Coenzyme A + 8 Flavin adenine dinucleotide oxidized + 8 H2O + 8 Nicotinamide adenine dinucleotide + Octadecanoate (n-C18:0) -> 9 Acetyl-CoA + AMP + 8 Flavin adenine dinucleotide reduced + 8 H+ + 8 Nicotinamide adenine dinucleotide - reduced + Diphosphate | cytosol | - | - | -